Organism: Actinidia chinensis
Source: MapMan bin assignment (PLAZA 5.0)

Genes assigned to this bin (1):
- Actinidia18507

MapMan bin: Protein biosynthesis > organelle machinery > mitochondrial ribosome > large ribosomal subunit proteome > component mtRPL3
Identifier: 17.7.1.1.4
Parent bin: Protein biosynthesis > organelle machinery > mitochondrial ribosome > large ribosomal subunit proteome
